Urea degradation in Modestobacter italicus

Class: Nitrogen metabolism. Proteins placed by automatic annotation (unreviewed entries).

Sub-pathway: CO(2) and NH(3) from urea (urease route)
Step 1 of 1: urease (EC 3.5.1.5). Genes: ureA (MODMU_0197, I4EQJ7), ureC (MODMU_0199, I4EQJ9)
  urea + 2 H2O + H(+) = hydrogencarbonate + 2 NH4(+) [RHEA:20557]
